# RNA biosynthesis > transcriptional regulation > AP2/ERF  transcription factor superfamily > transcription factor (AP2)

Organism: Zoysia japonica ssp. nagirizaki
Source: MapMan bin assignment (PLAZA 5.0)

Genes assigned to this bin (28):
- Zjn_sc00016.1.g05540.1.sm.mkhc
- Zjn_sc00004.1.g11820.1.am.mkhc
- Zjn_sc00009.1.g08850.1.am.mk
- Zjn_sc00030.1.g00610.1.am.mkhc
- Zjn_sc00008.1.g04450.1.sm.mk
- Zjn_sc00014.1.g05760.1.am.mk
- Zjn_sc00067.1.g00280.1.am.mk
- Zjn_sc00003.1.g10820.1.sm.mkhc
- Zjn_sc00031.1.g00750.1.sm.mk
- Zjn_sc00068.1.g00020.1.am.mk
- Zjn_sc00132.1.g00850.1.sm.mkhc
- Zjn_sc00040.1.g03090.1.am.mk
- Zjn_sc00002.1.g12780.1.sm.mkhc
- Zjn_sc00067.1.g02990.1.am.mk
- Zjn_sc00039.1.g02790.1.sm.mk
- Zjn_sc00009.1.g03680.1.sm.mk
- Zjn_sc00013.1.g05610.1.am.mk
- Zjn_sc00071.1.g03130.1.sm.mkhc
- Zjn_sc00027.1.g03420.1.am.mkhc
- Zjn_sc00167.1.g00290.1.am.mk
- Zjn_sc00034.1.g04240.1.sm.mk
- Zjn_sc00880.1.g00020.1.sm.mkhc
- Zjn_sc00014.1.g08500.1.sm.mk
- Zjn_sc00051.1.g02750.1.am.mk
- Zjn_sc00003.1.g07530.1.sm.mk
- Zjn_sc00008.1.g03570.1.am.mk
- Zjn_sc00023.1.g05110.1.sm.mkhc
- Zjn_sc00018.1.g07570.1.sm.mk

Identifier: 15.5.7.3
Parent bin: RNA biosynthesis > transcriptional regulation > AP2/ERF  transcription factor superfamily
